Organism: Setaria italica
Source: MapMan bin assignment (PLAZA 5.0)

ATG9-2-18 complex (9):
Seita.1G348000, Seita.3G100300, Seita.3G247300, Seita.4G118900, Seita.5G118500, Seita.5G343900, Seita.5G442100, Seita.9G189200, Seita.9G469500

ATG9-transport factor (1):
Seita.9G437800

MapMan bin: Protein homeostasis > autophagy > phagophore expansion > membrane shuttling
Identifier: 19.3.3.5
Parent bin: Protein homeostasis > autophagy > phagophore expansion
Child terms with annotated genes: Protein homeostasis > autophagy > phagophore expansion > membrane shuttling > ATG9-2-18 membrane-recruiting complex (9); Protein homeostasis > autophagy > phagophore expansion > membrane shuttling > ATG9-transport factor (ATG27) (1)
